A KEGG organism pathway
Organism: Lysinibacter sp. HNR (Prokaryotes > Bacteria > Actinomycetota > Lysinibacter)
The steps and any description are KEGG's general ones. This genome's genes are matched to them by orthology.
Only part of this genome's gene assignments is listed here.

[Reactions]
- L-Glutamate => L-Glutamyl 5-phosphate. ATP + L-Glutamate <=> ADP + L-Glutamyl 5-phosphate (R00239, EC 2.7.2.11). Catalysed by glutamate 5-kinase: proB (FrondiHNR_07175).
- L-Glutamyl 5-phosphate => L-Glutamate 5-semialdehyde. L-Glutamate 5-semialdehyde + Orthophosphate + NADP+ <=> L-Glutamyl 5-phosphate + NADPH + H+ (R03313, EC 1.2.1.41). Catalysed by glutamate-5-semialdehyde dehydrogenase: FrondiHNR_07170.

This pathway is Carbapenem biosynthesis - Lysinibacter sp. HNR.
KEGG pathway lyh00332
Class: Metabolism > Biosynthesis of other secondary metabolites
